One subsystem of EMBL GEMs Acholeplasma oculi, a genome-scale metabolic model of Acholeplasma oculi: 3 reactions and 2 genes.
The model file names no subsystems; reactions are grouped by the subsystem or pathway that their identifiers have in BiGG, VMH, KEGG or MetaCyc, so a group may be only a fragment of its pathway.

reaction | equation | compartment | EC | gene rule | PMID
Starch hydrolysis by alpha-1,4-amylase and alpha-1,6 pullulanase | 499 H2O + Starch n=1200 repeat units (300 repeat units amylose, 900 repeat units amylopectin, corresponds to potatoe starch) → 100 D-Glucose + 100 Maltose + 300 Maltotriose | extracellular space | - | WP_079560569.1 and WP_079560571.1 | -
Amylose hydrolysis by alpha-1,4-amylase | 199 H2O + Amylose (n=300 repeat units, alpha-1,4-glc) → 100 D-Glucose + 100 Maltose | extracellular space | - | WP_079560571.1 | -
Pullulane hydrolysis by alpha-1,6 pullulanase and ? | 399 H2O + Pullulan (n=1200 repeat units, alpha-1,4 and alph-1,6 bounds) → 400 Maltotriose | extracellular space | - | WP_079560569.1 | -

Subsystem: Starch metabolism